Non-homologous end-joining - Mycobacterium shinjukuense
KEGG pathway mshj03450
Organism: Mycobacterium shinjukuense (Prokaryotes > Bacteria > Actinomycetota > Mycobacterium)
The steps and any description are KEGG's general ones. This genome's genes are matched to them by orthology.
Class: Genetic Information Processing > Replication and repair

Genes:
mku (MSHI_01100): non-homologous end joining protein Ku [K10979]
ligD (MSHI_01260): multifunctional non-homologous end joining protein LigD [K01971; EC 6.5.1.1]
